Organism: Populus trichocarpa
Source: MapMan bin assignment (PLAZA 5.0)

Genes assigned to this bin (1):
- LOC7464543 (starch synthase 1, chloroplastic/amyloplastic)

MapMan bin: Carbohydrate metabolism > starch metabolism > biosynthesis > starch synthase activities > starch synthase (SSI)
Identifier: 3.2.2.4.1
Parent bin: Carbohydrate metabolism > starch metabolism > biosynthesis > starch synthase activities
